Fatty acid beta-oxidation in Pseudomonas putida

Class: Lipid metabolism. Proteins placed by automatic annotation (unreviewed entries).

Member: enoyl-CoA hydratase (EC 4.2.1.17); 3-hydroxyacyl-CoA dehydrogenase (EC 1.1.1.35); 3-hydroxybutyryl-CoA epimerase (EC 5.1.2.3); Delta(3)-Delta(2)-enoyl-CoA isomerase (EC 5.3.3.8). Genes: fadB (A4ZZ75), fadB (KF715C_ch17750, A0A1L7NA53)
  a (3S)-3-hydroxyacyl-CoA = a (2E)-enoyl-CoA + H2O [RHEA:16105]
  a (3S)-3-hydroxyacyl-CoA + NAD(+) = a 3-oxoacyl-CoA + NADH + H(+) [RHEA:22432]
  a 4-saturated-(3S)-3-hydroxyacyl-CoA = a (3E)-enoyl-CoA + H2O [RHEA:20724]
  (3S)-3-hydroxybutanoyl-CoA = (3R)-3-hydroxybutanoyl-CoA [RHEA:21760]
  a (3E)-enoyl-CoA = a 4-saturated (2E)-enoyl-CoA [RHEA:45228]
  a (3Z)-enoyl-CoA = a 4-saturated (2E)-enoyl-CoA [RHEA:45900]
Member: long-chain-acyl-CoA dehydrogenase (EC 1.3.8.8); medium-chain acyl-CoA dehydrogenase (EC 1.3.8.7). Genes: KF715C_ch15970 (A0A1L7N9P0)
  a long-chain 2,3-saturated fatty acyl-CoA + oxidized [electron-transfer flavoprotein] + H(+) = a long-chain (2E)-enoyl-CoA + reduced [electron-transfer flavoprotein] [RHEA:17721]
  a medium-chain 2,3-saturated fatty acyl-CoA + oxidized [electron-transfer flavoprotein] + H(+) = a medium-chain (2E)-enoyl-CoA + reduced [electron-transfer flavoprotein] [RHEA:14477]
Member: acetyl-CoA C-acyltransferase (EC 2.3.1.16). Genes: fadA (KF715C_ch17760, A0A1L7NA55)
  an acyl-CoA + acetyl-CoA = a 3-oxoacyl-CoA + CoA [RHEA:21564]
Member: 3-hydroxyacyl-CoA dehydrogenase (EC 1.1.1.35). Genes: KF715C_ch19240 (A0A1L7NAK6)
  a (3S)-3-hydroxyacyl-CoA + NAD(+) = a 3-oxoacyl-CoA + NADH + H(+) [RHEA:22432]
Other members. Genes: KF715C_ch38960 (A0A1L7NG56)
